EMBL GEMs endosymbiont of Ridgeia piscesae: Pyruvate metabolism
Organism: endosymbiont of Ridgeia piscesae
5 reactions and 3 genes.
The model file names no subsystems; reactions are grouped by the subsystem or pathway that their identifiers have in BiGG, VMH, KEGG or MetaCyc, so a group may be only a fragment of its pathway.

1. Acetyl-CoA synthetase, EC 6.2.1.1
   Acetate + ATP + CoA -> Acetyl-CoA + AMP + Diphosphate  (cytosol)
   Genes: WP_057956793.1

2. Aldose reductase (acetol)
   Acetol + H+ + NADPH -> (S)-Propane-1,2-diol + NADP+  (cytosol)

3. Pyruvate synthase
   CoA + 2 Flavodoxin semi oxidized + Pyruvate -> Acetyl-CoA + CO2 + 2 Flavodoxin reduced + H+  (cytosol)
   Genes: WP_057955349.1

4. Alcohol dehydrogenase  reverse rxn  acetaldehyde   ethanol, EC 1.1.1.71
   Acetaldehyde + H+ + NADH -> Ethanol + NAD+  (cytosol)
   Genes: WP_057955434.1

5. Alcohol dehydrogenase (ethanol), EC 1.1.1.71
   Ethanol + NAD+ <-> Acetaldehyde + H+ + NADH  (cytosol)
   Genes: WP_057955434.1

Genes: WP_057956793.1, WP_057955434.1, WP_057955349.1